Peptide metabolism in Klebsiella pneumoniae ERR2221368
Subsystem of AGORA2 Klebsiella pneumoniae ERR2221368, a genome-scale metabolic model of Klebsiella pneumoniae ERR2221368, version 2.01. It holds 18 reactions and 7 genes.
Reactions are grouped by the subsystem they have in other AGORA2 strains.

reaction | equation | compartment | EC | gene rule | PMID
ALAASP1c: Hydrolysis of L-alanyl-L-aspartate | L-alanyl-L-aspartate + Water <-> L-alanine + L-aspartate | cytoplasm | 3.4.11.23 | ERR2221368.contigs.RAST.CDS.4984 or ERR2221368.contigs.RAST.CDS.2732 or ERR2221368.contigs.RAST.CDS.1093 or ERR2221368.contigs.RAST.CDS.3815 or ERR2221368.contigs.RAST.CDS.1894 or ERR2221368.contigs.RAST.CDS.2212 or ERR2221368.contigs.RAST.CDS.649 or ERR2221368.contigs.RAST.CDS.2212 | -
ALAGLN1c: Hydrolysis of L-alanyl-L-glutamine | L-alanyl-L-glutamine + Water <-> L-alanine + L-glutamine | cytoplasm | 3.4.11.23 | ERR2221368.contigs.RAST.CDS.2732 or ERR2221368.contigs.RAST.CDS.4984 or ERR2221368.contigs.RAST.CDS.1093 or ERR2221368.contigs.RAST.CDS.3815 or ERR2221368.contigs.RAST.CDS.1894 or ERR2221368.contigs.RAST.CDS.2212 or ERR2221368.contigs.RAST.CDS.649 or ERR2221368.contigs.RAST.CDS.2212 | -
ALAGLU1c: Hydrolysis of L-alanyl-L-glutamate | L-alanyl-L-glutamate + Water <-> L-alanine + L-glutamate | cytoplasm | 3.4.11.23 | ERR2221368.contigs.RAST.CDS.4984 or ERR2221368.contigs.RAST.CDS.2732 or ERR2221368.contigs.RAST.CDS.1093 or ERR2221368.contigs.RAST.CDS.3815 or ERR2221368.contigs.RAST.CDS.1894 or ERR2221368.contigs.RAST.CDS.2212 or ERR2221368.contigs.RAST.CDS.649 or ERR2221368.contigs.RAST.CDS.2212 | -
ALAGLY1c: Hydrolysis of L-alanylglycine | L-alanylglycine + Water <-> L-alanine + Glycine | cytoplasm | 3.4.11.23 | ERR2221368.contigs.RAST.CDS.2732 or ERR2221368.contigs.RAST.CDS.4984 or ERR2221368.contigs.RAST.CDS.1093 or ERR2221368.contigs.RAST.CDS.3815 or ERR2221368.contigs.RAST.CDS.1894 or ERR2221368.contigs.RAST.CDS.2212 or ERR2221368.contigs.RAST.CDS.649 or ERR2221368.contigs.RAST.CDS.2212 | -
ALAHIS1c: Hydrolysis of L-alanyl-L-histidine | L-alanyl-L-histidine + Water <-> L-alanine + L-histidine | cytoplasm | 3.4.11.23 | ERR2221368.contigs.RAST.CDS.2732 or ERR2221368.contigs.RAST.CDS.4984 or ERR2221368.contigs.RAST.CDS.1093 or ERR2221368.contigs.RAST.CDS.3815 or ERR2221368.contigs.RAST.CDS.1894 or ERR2221368.contigs.RAST.CDS.2212 or ERR2221368.contigs.RAST.CDS.649 or ERR2221368.contigs.RAST.CDS.2212 | -
ALALEU1c: Hydrolysis of L-alanyl-L-leucine | L-alanyl-L-leucine + Water <-> L-alanine + L-leucine | cytoplasm | 3.4.11.23 | ERR2221368.contigs.RAST.CDS.2732 or ERR2221368.contigs.RAST.CDS.4984 or ERR2221368.contigs.RAST.CDS.1093 or ERR2221368.contigs.RAST.CDS.3815 or ERR2221368.contigs.RAST.CDS.1894 or ERR2221368.contigs.RAST.CDS.2212 or ERR2221368.contigs.RAST.CDS.649 or ERR2221368.contigs.RAST.CDS.2212 | -
ALATHR1c: Hydrolysis of L-alanyl-L-threonine | L-alanyl-L-threonine + Water <-> L-alanine + L-threonine | cytoplasm | 3.4.11.23 | ERR2221368.contigs.RAST.CDS.2732 or ERR2221368.contigs.RAST.CDS.4984 or ERR2221368.contigs.RAST.CDS.1093 or ERR2221368.contigs.RAST.CDS.3815 or ERR2221368.contigs.RAST.CDS.1894 or ERR2221368.contigs.RAST.CDS.2212 or ERR2221368.contigs.RAST.CDS.649 or ERR2221368.contigs.RAST.CDS.2212 | -
METALA1c: Hydrolysis of L-methionyl-L-alanine | Water + L-methionyl-L-alanine <-> L-alanine + L-methionine | cytoplasm | 3.4.11.23 | ERR2221368.contigs.RAST.CDS.4984 or ERR2221368.contigs.RAST.CDS.2732 or ERR2221368.contigs.RAST.CDS.1093 or ERR2221368.contigs.RAST.CDS.3815 or ERR2221368.contigs.RAST.CDS.1894 or ERR2221368.contigs.RAST.CDS.2212 or ERR2221368.contigs.RAST.CDS.649 or ERR2221368.contigs.RAST.CDS.2212 | -
GLYMET1c: Hydrolysis of Glycyl-L-methionine | Glycyl-L-methionine + Water <-> Glycine + L-methionine | cytoplasm | 3.4.11.23 | ERR2221368.contigs.RAST.CDS.4984 or ERR2221368.contigs.RAST.CDS.2732 or ERR2221368.contigs.RAST.CDS.1093 or ERR2221368.contigs.RAST.CDS.3815 or ERR2221368.contigs.RAST.CDS.1894 or ERR2221368.contigs.RAST.CDS.2212 or ERR2221368.contigs.RAST.CDS.649 or ERR2221368.contigs.RAST.CDS.2212 | -
GLYASN1c: Hydrolysis of Glycyl-L-asparagine | Glycyl-L-asparagine + Water <-> L-asparagine + Glycine | cytoplasm | 3.4.11.23 | ERR2221368.contigs.RAST.CDS.4984 or ERR2221368.contigs.RAST.CDS.2732 or ERR2221368.contigs.RAST.CDS.1093 or ERR2221368.contigs.RAST.CDS.3815 or ERR2221368.contigs.RAST.CDS.1894 or ERR2221368.contigs.RAST.CDS.2212 or ERR2221368.contigs.RAST.CDS.649 or ERR2221368.contigs.RAST.CDS.2212 | -
GLYASP1c: Hydrolysis of Glycyl-L-aspartate | Glycyl-L-aspartate + Water <-> L-aspartate + Glycine | cytoplasm | 3.4.11.23 | ERR2221368.contigs.RAST.CDS.4984 or ERR2221368.contigs.RAST.CDS.2732 or ERR2221368.contigs.RAST.CDS.1093 or ERR2221368.contigs.RAST.CDS.3815 or ERR2221368.contigs.RAST.CDS.1894 or ERR2221368.contigs.RAST.CDS.2212 or ERR2221368.contigs.RAST.CDS.649 or ERR2221368.contigs.RAST.CDS.2212 | -
GLYGLN1c: Hydrolysis of Glycyl-L-glutamine | Glycyl-L-glutamine + Water <-> L-glutamine + Glycine | cytoplasm | 3.4.11.23 | ERR2221368.contigs.RAST.CDS.4984 or ERR2221368.contigs.RAST.CDS.2732 or ERR2221368.contigs.RAST.CDS.1093 or ERR2221368.contigs.RAST.CDS.3815 or ERR2221368.contigs.RAST.CDS.1894 or ERR2221368.contigs.RAST.CDS.2212 or ERR2221368.contigs.RAST.CDS.649 or ERR2221368.contigs.RAST.CDS.2212 | -
GLYGLU1c: Hydrolysis of Glycyl-L-glutamate | Glycyl-L-glutamate + Water <-> L-glutamate + Glycine | cytoplasm | 3.4.11.23 | ERR2221368.contigs.RAST.CDS.2732 or ERR2221368.contigs.RAST.CDS.4984 or ERR2221368.contigs.RAST.CDS.1093 or ERR2221368.contigs.RAST.CDS.3815 or ERR2221368.contigs.RAST.CDS.1894 or ERR2221368.contigs.RAST.CDS.2212 or ERR2221368.contigs.RAST.CDS.649 or ERR2221368.contigs.RAST.CDS.2212 | -
GLYLEUHYDROc: Hydrolysis of Glycylleucine | Glycylleucine + Water <-> Glycine + L-leucine | cytoplasm | 3.4.11.2 | ERR2221368.contigs.RAST.CDS.4984 or ERR2221368.contigs.RAST.CDS.2732 or ERR2221368.contigs.RAST.CDS.1093 or ERR2221368.contigs.RAST.CDS.3815 or ERR2221368.contigs.RAST.CDS.1894 or ERR2221368.contigs.RAST.CDS.2212 or ERR2221368.contigs.RAST.CDS.649 or ERR2221368.contigs.RAST.CDS.2212 | -
GLYPHEHYc: Hydrolysis of Glycylphenylalanine | Glycylphenylalanine + Water <-> Glycine + L-phenylalanine | cytoplasm | 3.4.11.2 | ERR2221368.contigs.RAST.CDS.2732 or ERR2221368.contigs.RAST.CDS.4984 or ERR2221368.contigs.RAST.CDS.1093 or ERR2221368.contigs.RAST.CDS.3815 or ERR2221368.contigs.RAST.CDS.1894 or ERR2221368.contigs.RAST.CDS.2212 or ERR2221368.contigs.RAST.CDS.649 or ERR2221368.contigs.RAST.CDS.2212 | -
GLYPROPRO1c: Hydrolysis of Prolylglycine | Glycylproline + Water <-> Glycine + L-proline | cytoplasm | 3.4.13.18 | ERR2221368.contigs.RAST.CDS.2732 or ERR2221368.contigs.RAST.CDS.4984 or ERR2221368.contigs.RAST.CDS.1093 or ERR2221368.contigs.RAST.CDS.3815 or ERR2221368.contigs.RAST.CDS.1894 or ERR2221368.contigs.RAST.CDS.2212 or ERR2221368.contigs.RAST.CDS.649 or ERR2221368.contigs.RAST.CDS.2212 | -
GLYTYR1c: Hydrolysis of Glycyl-L-tyrosine | Glycyl-L-tyrosine + Water <-> Glycine + L-tyrosine | cytoplasm | 3.4.11.23 | ERR2221368.contigs.RAST.CDS.2732 or ERR2221368.contigs.RAST.CDS.4984 or ERR2221368.contigs.RAST.CDS.1093 or ERR2221368.contigs.RAST.CDS.3815 or ERR2221368.contigs.RAST.CDS.1894 or ERR2221368.contigs.RAST.CDS.2212 or ERR2221368.contigs.RAST.CDS.649 or ERR2221368.contigs.RAST.CDS.2212 | -
AMPTASEGC: Gly-Cys aminopeptidase | Gly-Cys + Water -> L-cysteine + Glycine | cytoplasm | - | ERR2221368.contigs.RAST.CDS.4984 or ERR2221368.contigs.RAST.CDS.2732 or ERR2221368.contigs.RAST.CDS.1093 or ERR2221368.contigs.RAST.CDS.3815 or ERR2221368.contigs.RAST.CDS.1894 or ERR2221368.contigs.RAST.CDS.2212 or ERR2221368.contigs.RAST.CDS.649 or ERR2221368.contigs.RAST.CDS.2212 | -

Genes: ERR2221368.contigs.RAST.CDS.4984, ERR2221368.contigs.RAST.CDS.2732, ERR2221368.contigs.RAST.CDS.1093, ERR2221368.contigs.RAST.CDS.3815, ERR2221368.contigs.RAST.CDS.1894, ERR2221368.contigs.RAST.CDS.2212, ERR2221368.contigs.RAST.CDS.649